N(7)-methylguanine-tRNA biosynthesis in Erpetoichthys calabaricus

Class: tRNA modification. Proteins placed by automatic annotation (unreviewed entries).

Member: tRNA (guanine(46)-N(7))-methyltransferase (EC 2.1.1.33). Genes: METTL1 (A0A8C4SHG7)
  guanosine(46) in tRNA + S-adenosyl-L-methionine = N(7)-methylguanosine(46) in tRNA + S-adenosyl-L-homocysteine [RHEA:42708]
Other members. Genes: wdr4 (A0A8C4RNP5)
